Pyruvate metabolism in Ferrimicrobium acidiphilum DSM 19497
Subsystem of EMBL GEMs Ferrimicrobium acidiphilum DSM 19497, a genome-scale metabolic model of Ferrimicrobium acidiphilum DSM 19497. It holds 6 reactions and 7 genes.
The model file names no subsystems; reactions are grouped by the subsystem or pathway that their identifiers have in BiGG, VMH, KEGG or MetaCyc, so a group may be only a fragment of its pathway.

reaction | equation | compartment | EC | gene rule | PMID
Acetyl-CoA synthetase | Acetate + ATP + CoA -> Acetyl-CoA + AMP + Diphosphate | cytosol | 6.2.1.1 | acs or FEAC_RS11075 | -
Lactate racemase | L-Lactate <-> D-Lactate | cytosol | 5.1.2.1 | larAH | -
D-Lactaldehyde NAD+ oxidoreductase (glutathione-formylating) | Reduced glutathione + D-Lactaldehyde + NAD+ <-> H+ + (R)-S-Lactoylglutathione + NADH | cytosol | - | FEAC_RS11530 | -
L LACD | L-Lactate + 2 Ferricytochrome c -> Pyruvate + 2 Ferrocytochrome c C42H53FeN8O6S2 | cytosol | - | mftD | -
Alcohol dehydrogenase  reverse rxn  acetaldehyde   ethanol | Acetaldehyde + H+ + NADH -> Ethanol + NAD+ | cytosol | 1.1.1.71 | ccrA | -
Alcohol dehydrogenase (ethanol) | Ethanol + NAD+ <-> Acetaldehyde + H+ + NADH | cytosol | 1.1.1.71 | ccrA or FEAC_RS11530 or WP_081901016.1 | -